Methylglyoxal degradation in Roseovarius atlanticus

Class: Secondary metabolite metabolism. Proteins placed by automatic annotation (unreviewed entries).

Sub-pathway: (R)-lactate from methylglyoxal
Step 2 of 2: hydroxyacylglutathione hydrolase (EC 3.1.2.6). Genes: gloB (XM53_07725, A0A0T5NW31)
  an S-(2-hydroxyacyl)glutathione + H2O = a 2-hydroxy carboxylate + glutathione + H(+) [RHEA:21864]
